Organism: Chara braunii
Source: MapMan bin assignment (PLAZA 5.0)

Genes assigned to this bin (2):
- CBR_g4057
- CBR_g23279

MapMan bin: Photosynthesis > calvin cycle > ribulose-1,5-bisphosphat carboxylase/oxygenase (RuBisCo) activity > RuBisCo assembly > auxiliary co-chaperone (CPN20)
Identifier: 1.2.1.2.2
Parent bin: Photosynthesis > calvin cycle > ribulose-1,5-bisphosphat carboxylase/oxygenase (RuBisCo) activity > RuBisCo assembly
